# Two-component system - Corynebacterium ihumii
KEGG pathway cihu02020
Organism: Corynebacterium ihumii (Prokaryotes > Bacteria > Actinomycetota > Corynebacterium)
Derived from the reference map by orthology, which does not show that the pathway is active here.
Class: Environmental Information Processing > Signal transduction

Two-component signal transduction systems enable bacteria to sense, respond, and adapt to changes in their environment or in their intracellular state. Each two-component system consists of a sensor protein-histidine kinase (HK) and a response regulator (RR). In the prototypical two-component pathway, the sensor HK phosphorylates its own conserved His residue in response to a signal(s) in the environment. Subsequently, the phosphoryl group of HK is transferred onto a specific Asp residue on the RR. The activated RR can then effect changes in cellular physiology, often by regulating gene expression. Two-component pathways thus often enable cells to sense and respond to stimuli by inducing changes in transcription.

Interactions and regulation (reference wiring, genes placed by orthology)
Key: -> activation, -| inhibition, => induced expression, =| repressed expression, --- binding, -+- dissociation, ..> indirect effect, -/- lost interaction, ... state change.
Orthophosphate is linked to senX3 (relation type not given)
senX3 -> regX3 (phosphorylation)
regX3 => pstS1/pstS2; senX3
mprB -> mprA1 (phosphorylation)
mprA1 => degQ
mtrB -> mtrA (phosphorylation)
mtrA => dnaA

Genes
pld1 (CIHUM_00565): Phospholipase D precursor [K01113; EC 3.1.3.1]
pld2 (CIHUM_05065): Phospholipase D precursor [K01113; EC 3.1.3.1]
senX3 (CIHUM_01340): Signal-transduction histidine kinase senX3 [K07768; EC 2.7.13.3]
regX3 (CIHUM_01345): Sensory transduction protein regX3 [K07776]
pstS1 (CIHUM_09150): Phosphate-binding protein PstS 3 precursor [K02040]
pstS2 (CIHUM_09920): Phosphate-binding protein PstS precursor [K02040]
ctaA (CIHUM_05975): Heme A synthase [K02259; EC 1.17.99.9]
mprB (CIHUM_03530): Signal transduction histidine-protein kinase/phosphatase MprB [K07653; EC 2.7.13.3]
mprA1 (CIHUM_03525): Response regulator MprA [K07669]
degQ (CIHUM_03535): Periplasmic pH-dependent serine endoprotease DegQ precursor [K08372; EC 3.4.21.-]
mtrB (CIHUM_02750): Sensor histidine kinase MtrB [K07654; EC 2.7.13.3]
mtrA (CIHUM_02745): DNA-binding response regulator MtrA [K07670]
dnaA (CIHUM_00005): Chromosomal replication initiator protein DnaA [K02313]
CIHUM_01680: putative periplasmic iron-binding protein precursor [K11601]
yusV1 (CIHUM_01675): putative siderophore transport system ATP-binding protein YusV [K11603; EC 7.2.2.5]
mntB (CIHUM_01670): Manganese transport system membrane protein MntB [K11602]
yxlF1 (CIHUM_01615): putative ABC transporter ATP-binding protein YxlF [K20490]
CIHUM_01620: hypothetical protein [K20491]
CIHUM_10590: FtsX-like permease family protein [K09813]
ytrE3 (CIHUM_10585): ABC transporter ATP-binding protein YtrE [K09814; EC 7.6.2.-]
dcuB (CIHUM_07080): Anaerobic C4-dicarboxylate transporter DcuB [K07792]
CIHUM_00810: Putative conjugal transfer protein [K02283; EC 7.4.2.8]
CIHUM_00815: Bacterial type II secretion system protein F domain protein [K12510]
CIHUM_00820: Bacterial type II secretion system protein F domain protein [K12511]
glnA1 (CIHUM_07675): Glutamine synthetase 1 [K01915; EC 6.3.1.2]
glnA2 (CIHUM_07735): putative glutamine synthetase 2 [K01915; EC 6.3.1.2]
crp (CIHUM_00765): cAMP receptor protein [K10914]
ptpA (CIHUM_07785): putative low molecular weight protein-tyrosine-phosphatase [K25307; EC 3.1.3.48]
wecB (CIHUM_08030): UDP-N-acetylglucosamine 2-epimerase [K01791; EC 5.1.3.14]
wbpA (CIHUM_08025): UDP-N-acetyl-D-glucosamine 6-dehydrogenase [K02472; EC 1.1.1.336]
